Organism: Medicago truncatula
Source: MapMan bin assignment (PLAZA 5.0)

Transcription (6):
Medtr1g036430, Medtr2g012650, Medtr2g036890, Medtr4g074930, Medtr8g028640, Medtr8g466490

Post-transcriptional modification (21):
Medtr0011s0330 Medtr6g047580 Medtr7g076280 Medtr7g085640 Medtr7g116780 Medtr4g074160 Medtr5g021210 Medtr4g103790 Medtr8g069770 Medtr3g007750 Medtr4g007420 Medtr4g114330 Medtr4g127640 Medtr4g070910 Medtr2g090095 Medtr2g067220 Medtr1g114000 Medtr7g097110 Medtr5g010260 Medtr0072s0050 Medtr1g094190

Processing factor (1):
Medtr7g117545

Processing factor (2):
Medtr8g012995, Medtr5g035810

Processing factor (1):
Medtr4g133100

RNA helicase (1):
Medtr7g100820

RNA endonuclease (2):
Medtr6g086290, Medtr7g116720

ITS1 removal (4):
Medtr8g098490, Medtr7g069430, Medtr1g107495, Medtr1g012990

ITS2 removal (4):
Medtr4g120470, Medtr5g089190, Medtr8g080140, Medtr8g080150

MapMan bin: Protein biosynthesis > ribosome biogenesis > rRNA biosynthesis
Identifier: 17.1.1
Parent bin: Protein biosynthesis > ribosome biogenesis
Child terms with annotated genes: Protein biosynthesis > ribosome biogenesis > rRNA biosynthesis > rRNA transcription (6); Protein biosynthesis > ribosome biogenesis > rRNA biosynthesis > post-transcriptional rRNA modification (21); Protein biosynthesis > ribosome biogenesis > rRNA biosynthesis > rRNA processing factor (APUM23) (1); Protein biosynthesis > ribosome biogenesis > rRNA biosynthesis > rRNA processing factor (IRP1) (2); Protein biosynthesis > ribosome biogenesis > rRNA biosynthesis > rRNA processing factor (RRP1) (1); Protein biosynthesis > ribosome biogenesis > rRNA biosynthesis > RNA helicase (ROK1) (1); Protein biosynthesis > ribosome biogenesis > rRNA biosynthesis > RNA endonuclease (FCF1) (2); Protein biosynthesis > ribosome biogenesis > rRNA biosynthesis > ITS1 rRNA removal (4); Protein biosynthesis > ribosome biogenesis > rRNA biosynthesis > ITS2 rRNA removal (4)
